Organism: Citrus clementina. PlantSEED functional roles with their genes and reactions; genes were assigned by protein similarity to curated Arabidopsis enzymes.

NAD-dependent malic enzyme (EC 1.1.1.38)
  genes: Ciclev10024268m, Ciclev10019380m
  NAD + L-Malate <=> NADH + CO2 + Pyruvate
Pyruvate kinase (EC 2.7.1.40)
  genes: Ciclev10031093m, Ciclev10004626m, Ciclev10031317m, Ciclev10011472m, Ciclev10004616m, Ciclev10028326m, Ciclev10019453m, Ciclev10019997m, Ciclev10014977m, Ciclev10014963m
  ATP + Pyruvate <=> ADP + Phosphoenolpyruvate + H+
Phosphoenolpyruvate carboxylase (EC 4.1.1.31)
  genes: Ciclev10030580m, Ciclev10014164m, Ciclev10018719m
  Phosphoenolpyruvate + H2CO3 => Phosphate + Oxaloacetate
Phosphoenolpyruvate carboxykinase [ATP] (EC 4.1.1.49)
  genes: Ciclev10000510m, Ciclev10025088m
  ATP + Oxaloacetate <=> ADP + CO2 + Phosphoenolpyruvate
Enolase (EC 4.2.1.11)
  genes: Ciclev10028351m, Ciclev10011726m, Ciclev10004965m, Ciclev10020008m
  2-Phospho-D-glycerate <=> H2O + Phosphoenolpyruvate
Pyruvate,phosphate dikinase (EC 2.7.9.1)
  genes: Ciclev10006837m
  ATP + Phosphate + Pyruvate <=> PPi + AMP + Phosphoenolpyruvate + H+
NADP-dependent malic enzyme (EC 1.1.1.40)
  genes: Ciclev10007810m, Ciclev10007668m, Ciclev10025125m
  NADP + L-Malate <=> NADPH + CO2 + Pyruvate
Malate dehydrogenase (EC 1.1.1.37)
  genes: Ciclev10016114m, Ciclev10028730m, Ciclev10025945m, Ciclev10020378m, Ciclev10008562m, Ciclev10005394m, Ciclev10021075m
  NAD + L-Malate <=> NADH + Oxaloacetate + H+
Glycerol-3-phosphate dehydrogenase [NAD+] (EC 1.1.1.8)
  genes: Ciclev10031473m, Ciclev10004929m, Ciclev10031445m, Ciclev10015567m
  NAD + Glycerol-3-phosphate <=> NADH + H+ + Glycerone-phosphate
Fructose-bisphosphate aldolase class I (EC 4.1.2.13)
  genes: Ciclev10028594m, Ciclev10017877m, Ciclev10008762m, Ciclev10012049m
  beta-D-Fructose 1,6-bisphosphate <=> Glycerone-phosphate + Glyceraldehyde3-phosphate
  Sedoheptulose 1,7-bisphosphate <=> Glycerone-phosphate + D-Erythrose4-phosphate
Triosephosphate isomerase (EC 5.3.1.1)
  genes: Ciclev10028924m, Ciclev10032537m, Ciclev10003291m, Ciclev10029115m
  Glyceraldehyde3-phosphate <=> Glycerone-phosphate
Non-phosphorylating glyceraldehyde-3-phosphate dehydrogenase (NADP) (EC 1.2.1.9)
  genes: Ciclev10008100m, Ciclev10008091m
  H2O + NADP + Glyceraldehyde3-phosphate => NADPH + 2 H+ + 3-Phosphoglycerate
Phosphoglycerate kinase (EC 2.7.2.3)
  genes: Ciclev10004891m, Ciclev10005101m
  ATP + 3-Phosphoglycerate <=> ADP + 1,3-Bisphospho-D-glycerate
NAD-dependent glyceraldehyde-3-phosphate dehydrogenase (EC 1.2.1.12)
  genes: Ciclev10005029m, Ciclev10021037m, Ciclev10032014m, Ciclev10015476m, Ciclev10001114m
  NAD + Phosphate + Glyceraldehyde3-phosphate <=> NADH + H+ + 1,3-Bisphospho-D-glycerate
NADPH-dependent glyceraldehyde-3-phosphate dehydrogenase (EC 1.2.1.13)
  genes: Ciclev10015476m, Ciclev10001114m
  NADP + Phosphate + Glyceraldehyde3-phosphate <=> NADPH + H+ + 1,3-Bisphospho-D-glycerate
Protein CP12, regulation of Calvin cycle via association/dissociation of PRK/CP12/GAPDH complex
  genes: Ciclev10013778m, Ciclev10022841m
  NADP + Phosphate + Glyceraldehyde3-phosphate <=> NADPH + H+ + 1,3-Bisphospho-D-glycerate
  ATP + D-Ribulose5-phosphate <=> ADP + H+ + D-Ribulose 1,5-bisphosphate
2,3-bisphosphoglycerate-dependent phosphoglycerate mutase (EC 5.4.2.11)
  genes: Ciclev10001708m, Ciclev10027051m
  2-Phospho-D-glycerate <=> 3-Phosphoglycerate
2,3-bisphosphoglycerate-independent phosphoglycerate mutase (EC 5.4.2.12)
  genes: Ciclev10011558m, Ciclev10011402m
  2-Phospho-D-glycerate <=> 3-Phosphoglycerate
Hexokinase (EC 2.7.1.1)
  genes: Ciclev10014962m, Ciclev10008086m, Ciclev10025452m
  ATP + beta-D-Glucose <=> ADP + H+ + beta-D-Glucose 6-phosphate
  ATP + MANNOSE <=> ADP + H+ + D-mannose-6-phosphate
  ATP + alpha-D-Galactose <=> ADP + H+ + D-Galactose 1-phosphate
  ATP + alpha-D-Glucose <=> ADP + H+ + alpha-D-Glucose 6-phosphate
  ATP + beta-D-Fructose <=> ADP + H+ + beta-D-Fructose 6-phosphate
Glucose-6-phosphate isomerase (EC 5.3.1.9)
  genes: Ciclev10000603m, Ciclev10000722m
  beta-D-Glucose 6-phosphate <=> D-fructose-6-phosphate
  alpha-D-Glucose 6-phosphate <=> beta-D-Fructose 6-phosphate
Glycerol-3-phosphate dehydrogenase (EC 1.1.5.3)
  genes: Ciclev10030963m
  Glycerol-3-phosphate + Ubiquinone-8 => Glycerone-phosphate + Ubiquinol-8
Pyrophosphate-dependent fructose 6-phosphate-1-kinase (EC 2.7.1.90)
  genes: Ciclev10000595m, Ciclev10014760m, Ciclev10017788m, Ciclev10014750m
  PPi + beta-D-Fructose 6-phosphate <=> Phosphate + H+ + beta-D-Fructose 1,6-bisphosphate
Fructose-1,6-bisphosphatase, type I (EC 3.1.3.11)
  genes: Ciclev10001734m, Ciclev10011855m, Ciclev10028540m
  H2O + beta-D-Fructose 1,6-bisphosphate <=> Phosphate + beta-D-Fructose 6-phosphate
6-phosphofructokinase (EC 2.7.1.11)
  genes: Ciclev10025337m, Ciclev10015031m, Ciclev10008181m, Ciclev10004702m, Ciclev10007886m, Ciclev10025255m
  ATP + beta-D-Fructose 6-phosphate <=> ADP + H+ + beta-D-Fructose 1,6-bisphosphate
Sugar-terminal-phosphatase (EC 3.1.3.9/ EC 3.1.3.58)
  genes: Ciclev10032556m, Ciclev10007803m, Ciclev10010169m
  H2O + alpha-D-Glucose 6-phosphate => Phosphate + alpha-D-Glucose

PlantSEED subsystem: Glycolysis and Gluconeogenesis.
Class: Central Carbon
MetaCyc pathways covered: gluconeogenesis I; glycolysis I (from glucose 6-phosphate); glycolysis IV (plant cytosol); glycolysis II (from fructose 6-phosphate); glycerol-3-phosphate shuttle